A KEGG organism pathway
Organism: Dermabacter jinjuensis (Prokaryotes > Bacteria > Actinomycetota > Dermabacter)
Derived from the reference map by orthology, which does not show that the pathway is active here.

Reactions:
Nitrite => Nitric oxide. Nitric oxide + H2O + Ferricytochrome c <=> Nitrite + Ferrocytochrome c + H+ (R00783, EC 1.7.2.1). Catalysed by nitrite reductase (NO-forming): COP05_08675.
Nitrite => Nitric oxide. Nitric oxide + H2O + Oxidized azurin <=> Nitrite + Reduced azurin + H+ (R00785, EC 1.7.2.1). Catalysed by nitrite reductase (NO-forming): COP05_08675.
Nitrite => Ammonia. Ammonia + 3 NAD+ + 2 H2O <=> Nitrite + 3 NADH + 3 H+ (R00787, EC 1.7.1.15). Catalysed by nitrite reductase (NADH) large subunit: COP05_06100; nitrite reductase (NADH) small subunit: COP05_06105.
Ammonia => L-Glutamine. ATP + L-Glutamate + Ammonia <=> ADP + Orthophosphate + L-Glutamine (R00253, EC 6.3.1.2). Catalysed by glutamine synthetase: COP05_00045, glnA (COP05_05720), COP05_05735, COP05_10860.
L-Glutamate <=> Ammonia. L-Glutamate + NADP+ + H2O <=> 2-Oxoglutarate + Ammonia + NADPH + H+ (R00248, EC 1.4.1.4). Catalysed by glutamate dehydrogenase (NADP+): COP05_00595.
CO2 => HCO3-. HCO3- + H+ <=> CO2 + H2O (R10092, EC 4.2.1.1). Catalysed by carbonic anhydrase: COP05_08350.
Formamide => Ammonia + Formate. Formamide + H2O <=> Formate + Ammonia (R00524, EC 3.5.1.49). Catalysed by formamidase: COP05_08025.

The pathway described above: Nitrogen metabolism - Dermabacter jinjuensis
KEGG pathway djj00910
Class: Metabolism > Energy metabolism

The biological process of the nitrogen cycle is a complex interplay among different microorganisms catalyzing different reactions, where nitrogen is found in various oxidation states ranging from +5 in nitrate to -3 in ammonia. The core nitrogen cycle involves four reduction pathways and two oxidation pathways. Nitrogen fixation is the process of reducing atmospheric molecular nitrogen to ammonia, a biologically useful reduced form incorporated into amino acids and other vital compounds. The ability of fixing atmospheric nitrogen by the nitrogenase enzyme complex is present in restricted prokaryotes (diazotrophs). The other reduction pathways are assimilatory nitrate reduction and dissimilatory nitrate reduction both for conversion to ammonia, and denitrification. Denitrification is a respiration in which nitrate or nitrite is reduced as a terminal electron acceptor under low oxygen or anoxic conditions, producing gaseous nitrogen compounds (N2, NO and N2O) to the atmosphere. The two oxidation pathways are nitrification and anaerobic ammonium oxidation (anammox). Nitrification is the oxidation of ammonia (NH3) with oxygen into nitrite followed by the oxidation of nitrite into nitrate. The first step is performed by ammonia-oxidizing microorganisms (e.g., Nitrosomonas and Nitrosococcus) and the second step by nitrite-oxidizing microorganisms (e.g., Nitrobacter). Anammox is a biochemical process of oxidizing ammonium (NH4+) into dinitrogen gas (N2) using nitrite as an electron acceptor. It occurs in the anammoxosome, a membrane bound compartment inside the cytoplasm, of anammox bacteria (e.g., Planctomycetes).
